Polyprenyl Metabolism in Lishizhenia tianjinensis CGMCC 1 7005
Subsystem of EMBL GEMs Lishizhenia tianjinensis CGMCC 1 7005, a genome-scale metabolic model of Lishizhenia tianjinensis CGMCC 1 7005. It holds 3 reactions and 1 gene.
The model file names no subsystems; reactions are grouped by the subsystem or pathway that their identifiers have in BiGG, VMH, KEGG or MetaCyc, so a group may be only a fragment of its pathway.

- Farnesyl diphosphate + 7 Isopentenyl diphosphate -> 7 Diphosphate + All trans Decaprenyl diphosphate in the cytosol. Decaprenyl synthase (EC 2.5.1.91), encoded by WP_090248650.1.
- Isopentenyl diphosphate + All trans Decaprenyl diphosphate -> Diphosphate + Undecaprenyl diphosphate in the cytosol. Undecaprenyl-diphosphate synthase, encoded by WP_090248650.1.
- 2-C-methyl-D-erythritol 2,4-cyclodiphosphate + H+ -> 1-hydroxy-2-methyl-2-(E)-butenyl 4-diphosphate + H2O in the cytosol. 2C-methyl-D-erythritol 2,4 cyclodiphosphate dehydratase, no gene assigned.